One subsystem of AGORA2 Alcaligenes faecalis NBIB 017, a genome-scale metabolic model of Alcaligenes faecalis NBIB 017, version 2.01: 5 reactions and 14 genes.

reaction | equation | compartment | EC | gene rule | PMID
Methylamine:(acceptor) oxidoreductase (deaminating) | Oxidized ferredoxin + H2O + methylammonium -> formaldehyde + Reduced ferredoxin + Ammonium | cytosol | - | Alcaligenes_faecalis_NBIB_017__.RAST.CDS.2208 or Alcaligenes_faecalis_NBIB_017__.RAST.CDS.2211 | -
prephenate dehydrogenase | NAD+ + Prephenate -> 3-(4-hydroxyphenyl)pyruvate + CO2 + NADH | cytosol | 1.3.1.12 | Alcaligenes_faecalis_NBIB_017__.RAST.CDS.574 | -
4-Hydroxyphenylpyruvate:Oxygen Oxidoreductase | 3-(4-hydroxyphenyl)pyruvate + O2 -> CO2 + homogentisate | cytosol | 1.13.11.27 | Alcaligenes_faecalis_NBIB_017__.RAST.CDS.3840 | -
Tyrosine Transaminase | 2-Oxoglutarate + L-tyrosine <-> 3-(4-hydroxyphenyl)pyruvate + L-glutamate | cytosol | 2.6.1.1, 2.6.1.5, 2.6.1.57, 2.6.1.9 | (Alcaligenes_faecalis_NBIB_017__.RAST.CDS.2595 or Alcaligenes_faecalis_NBIB_017__.RAST.CDS.3528 or Alcaligenes_faecalis_NBIB_017__.RAST.CDS.3426 or Alcaligenes_faecalis_NBIB_017__.RAST.CDS.3444 or Alcaligenes_faecalis_NBIB_017__.RAST.CDS.602 or Alcaligenes_faecalis_NBIB_017__.RAST.CDS.592 or Alcaligenes_faecalis_NBIB_017__.RAST.CDS.3122) or (Alcaligenes_faecalis_NBIB_017__.RAST.CDS.993 or Alcaligenes_faecalis_NBIB_017__.RAST.CDS.1926) or (Alcaligenes_faecalis_NBIB_017__.RAST.CDS.475 and unknown gene) | -
PrephenateNADP+ oxidoreductase(decarboxylating) | NADP+ + Prephenate -> 3-(4-hydroxyphenyl)pyruvate + CO2 + NADPH | cytosol | 1.3.1.13 | Alcaligenes_faecalis_NBIB_017__.RAST.CDS.574 | -

Subsystem: Tyrosine metabolism